A KEGG organism pathway
Organism: Pseudomonas lijiangensis (Prokaryotes > Bacteria > other Gammaproteobacteria > Pseudomonas)
Genes are placed on KEGG's reference pathway by orthology. The organism may not use every step.

## Reaction sequence 1
1. L-Glutamate => N-Acetyl-L-glutamate. Acetyl-CoA + L-Glutamate <=> CoA + N-Acetyl-L-glutamate (R00259, EC 2.3.1.1). Catalysed by glutamate N-acetyltransferase / amino-acid N-acetyltransferase: argJ (KQP88_19870); amino-acid N-acetyltransferase: argA (KQP88_01315).
2. N-Acetyl-L-glutamate => N-Acetyl-L-glutamate 5-phosphate. ATP + N-Acetyl-L-glutamate <=> ADP + N-Acetyl-L-glutamate 5-phosphate (R02649, EC 2.7.2.8). Catalysed by acetylglutamate kinase: argB (KQP88_00720).
3. N-Acetyl-L-glutamate 5-phosphate => N-Acetyl-L-glutamate 5-semialdehyde. N-Acetyl-L-glutamate 5-semialdehyde + Orthophosphate + NADP+ <=> N-Acetyl-L-glutamate 5-phosphate + NADPH + H+ (R03443, EC 1.2.1.38). Catalysed by N-acetyl-gamma-glutamyl-phosphate reductase: argC (KQP88_22015).
4. N-Acetyl-L-glutamate 5-semialdehyde => N-Acetylornithine. N-Acetylornithine + 2-Oxoglutarate <=> N-Acetyl-L-glutamate 5-semialdehyde + L-Glutamate (R02283, EC 2.6.1.11). Catalysed by acetylornithine/N-succinyldiaminopimelate aminotransferase: KQP88_11575.
5. N-Acetylornithine => L-Ornithine. N-Acetylornithine + H2O <=> Acetate + L-Ornithine (R00669, EC 3.5.1.16). Catalysed by acetylornithine deacetylase: argE (KQP88_23815), argE (KQP88_01310). Alternatively: N-Acetylornithine + L-Glutamate <=> L-Ornithine + N-Acetyl-L-glutamate (R02282, EC 2.3.1.35). Catalysed by glutamate N-acetyltransferase / amino-acid N-acetyltransferase: argJ.

## Reaction sequence 2
1. Carbamoyl phosphate + L-Ornithine => L-Citrulline. Carbamoyl phosphate + L-Ornithine <=> Orthophosphate + L-Citrulline (R01398, EC 2.1.3.3). Catalysed by ornithine carbamoyltransferase: argF (KQP88_18810).
2. L-Citrulline + L-Aspartate => N-(L-Arginino)succinate. ATP + L-Citrulline + L-Aspartate <=> AMP + Diphosphate + N-(L-Arginino)succinate (R01954, EC 6.3.4.5). Catalysed by argininosuccinate synthase: KQP88_18765.
3. N-(L-Arginino)succinate => L-Arginine + Fumarate. N-(L-Arginino)succinate <=> Fumarate + L-Arginine (R01086, EC 4.3.2.1). Catalysed by argininosuccinate lyase: argH (KQP88_01005).

## Reaction sequence 3 (genes listed for only part of it)
1. Ammonia => L-Glutamine. ATP + L-Glutamate + Ammonia <=> ADP + Orthophosphate + L-Glutamine (R00253, EC 6.3.1.2). Catalysed by glutamine synthetase: KQP88_23680, KQP88_23690, glnA (KQP88_01775), glnT (KQP88_11155), KQP88_16100.
2. L-Glutamine => Carbamoyl phosphate. 2 ATP + L-Glutamine + HCO3- + H2O <=> 2 ADP + Orthophosphate + L-Glutamate + Carbamoyl phosphate (R00575, EC 6.3.5.5). Catalysed by carbamoyl-phosphate synthase large subunit: carB (KQP88_03770); carbamoyl-phosphate synthase small subunit: carA (KQP88_03765).
3. Carbamoyl phosphate => L-Citrulline. Reaction R01398 (argF), as in step 1 of reaction sequence 2.
4. L-Citrulline => N-(L-Arginino)succinate. Reaction R01954 (KQP88_18765), as in step 2 of reaction sequence 2.
5. N-(L-Arginino)succinate => L-Arginine. Reaction R01086 (argH), as in step 3 of reaction sequence 2.
6. L-Arginine => CO2 + Ammonia. Reaction R13308. No gene is listed for this step.

## Further reactions
  N-Acetyl-L-citrulline => L-Citrulline. N-Acetyl-L-citrulline + H2O <=> Acetate + L-Citrulline (R09107, EC 3.5.1.16). Catalysed by acetylornithine deacetylase: argE.
  L-Glutamate <=> Ammonia. L-Glutamate + NAD+ + H2O <=> 2-Oxoglutarate + Ammonia + NADH + H+ (R00243, EC 1.4.1.2). Catalysed by glutamate dehydrogenase: KQP88_07265.
  L-Glutamine => Ammonia. L-Glutamine + H2O <=> L-Glutamate + Ammonia (R00256, EC 3.5.1.2, 6.3.5.5). Catalysed by glutaminase: glsB (KQP88_11020); carbamoyl-phosphate synthase large subunit: carB; carbamoyl-phosphate synthase small subunit: carA.
  Urea <=> Urea-1-carboxylate. ATP + Urea + HCO3- <=> ADP + Orthophosphate + Urea-1-carboxylate (R00774, EC 6.3.4.6). Catalysed by urea/guanidine carboxylase: uca (KQP88_19255).
  Urea-1-carboxylate => CO2. Urea-1-carboxylate + H2O <=> 2 CO2 + 2 Ammonia (R00005, EC 3.5.1.54). Catalysed by allophanate hydrolase: atzF (KQP88_19260).
  Urea => Ammonia + HCO3-. Urea + 2 H2O <=> HCO3- + 2 Ammonia (R13420, EC 3.5.1.5). Catalysed by urease subunit alpha: ureC (KQP88_22535); urease subunit beta: KQP88_22530; urease subunit gamma: ureA (KQP88_22515).
  2-Oxoglutarate => L-Glutamate. L-Alanine + 2-Oxoglutarate <=> Pyruvate + L-Glutamate (R00258, EC 2.6.1.2). Catalysed by alanine-synthesizing transaminase: KQP88_17620.
  2-Oxoglutarate => L-Glutamate. L-Aspartate + 2-Oxoglutarate <=> Oxaloacetate + L-Glutamate (R00355, EC 2.6.1.1). Catalysed by aspartate aminotransferase: KQP88_11635, KQP88_13645.

Name of this pathway: Arginine biosynthesis - Pseudomonas lijiangensis
KEGG pathway plij00220
Class: Metabolism > Amino acid metabolism

## Modules complete in this genome
  Ornithine biosynthesis, glutamate => ornithine (M00028)
  Arginine biosynthesis, ornithine => arginine (M00844)
